Organism: Spiribacter salilacus. Proteins placed by automatic annotation (unreviewed entries).

Sub-pathway: malonyl-CoA from acetyl-CoA
Step 1 of 1: biotin carboxylase (EC 6.3.4.14). Genes: accC (GH984_06075, A0A6N7QS89)
  N(6)-biotinyl-L-lysyl-[protein] + hydrogencarbonate + ATP = N(6)-carboxybiotinyl-L-lysyl-[protein] + ADP + phosphate + H(+) [RHEA:13501]
Step 1 of 1: acetyl-CoA carboxytransferase (EC 2.1.3.15). Genes: accA (GH984_00650, A0A6N7QME6), accD (GH984_08555, A0A6N7QQE2)
  N(6)-carboxybiotinyl-L-lysyl-[protein] + acetyl-CoA = N(6)-biotinyl-L-lysyl-[protein] + malonyl-CoA [RHEA:54728]

Pathway: malonyl-CoA biosynthesis (lipid metabolism) in Spiribacter salilacus.
